Polypeptide chain elongation in Pirellula staleyi DSM 6068

Class: Protein biosynthesis. Proteins placed by automatic annotation (unreviewed entries).

Other members. Genes: efp (Psta_2401, D2R4K5)
